# Biosynthesis of various plant secondary metabolites - Stenotrophomonas muris
KEGG pathway smud00999
Organism: Stenotrophomonas muris (Prokaryotes > Bacteria > other Gammaproteobacteria > Stenotrophomonas)
Derived from the reference map by orthology, which does not show that the pathway is active here.
Only part of this genome's gene assignments is listed here.
Class: Metabolism > Biosynthesis of other secondary metabolites

Reactions
* L-Methionine => S-Adenosyl-L-methionine. Orthophosphate + Diphosphate + S-Adenosyl-L-methionine <=> ATP + L-Methionine + H2O (R00177, EC 2.5.1.6). Catalysed by S-adenosylmethionine synthetase: metK (ACUVWM_03400).
